Pathway: Ascorbate and aldarate metabolism - Peptacetobacter hiranonis
KEGG pathway phx00053
Organism: Peptacetobacter hiranonis (Prokaryotes > Bacteria > Clostridia > Peptacetobacter)
The steps and any description are KEGG's general ones. This genome's genes are matched to them by orthology.
Class: Metabolism > Carbohydrate metabolism

## Reactions
UDP-glucose => UDP-glucuronate. UDP-glucose + H2O + 2 NAD+ <=> UDP-glucuronate + 2 NADH + 2 H+ (R00286, EC 1.1.1.22). Catalysed by UDPglucose 6-dehydrogenase: ywqF (KGNDJEFE_00748).
Ascorbate => L-Ascorbate 6-phosphate. Protein N(pi)-phospho-L-histidine + Ascorbate <=> Protein histidine + L-Ascorbate 6-phosphate (R07671, EC 2.7.1.194). Catalysed by ascorbate PTS system EIIA or EIIAB component: ulaC (KGNDJEFE_01078); ascorbate PTS system EIIB component: KGNDJEFE_01077; ascorbate PTS system EIIC component: ulaA (KGNDJEFE_01076).
D-Glucuronolactone <=> D-Glucarate. D-Glucuronolactone + NAD+ + 2 H2O <=> D-Glucarate + NADH + H+ (R02957, EC 1.2.1.3). Catalysed by aldehyde dehydrogenase (NAD+): alkH (KGNDJEFE_01720).
2,5-Dioxopentanoate <=> 2-Oxoglutarate. 2,5-Dioxopentanoate + NADP+ + H2O <=> 2-Oxoglutarate + NADPH + H+ (R00264, EC 1.2.1.3). Catalysed by aldehyde dehydrogenase (NAD+): alkH.
